3-deoxy-D-manno-octulosonate biosynthesis in Stappia sediminis

Class: Carbohydrate biosynthesis. Proteins placed by automatic annotation (unreviewed entries).

Sub-pathway: 3-deoxy-D-manno-octulosonate from D-ribulose 5-phosphate
Step 2 of 3: 3-deoxy-8-phosphooctulonate synthase (EC 2.5.1.55). Genes: kdsA (GR183_06750, A0A7X3LT32)
  D-arabinose 5-phosphate + phosphoenolpyruvate + H2O = 3-deoxy-alpha-D-manno-2-octulosonate-8-phosphate + phosphate [RHEA:14053]
